Organism: Nonomuraea deserti. Proteins placed by automatic annotation (unreviewed entries).

Other members. Genes: E1292_44430 (A0A4R4URQ0), E1292_26790 (A0A4R4VG68)

Pathway: hopanoid biosynthesis (secondary metabolite biosynthesis) in Nonomuraea deserti.
